folate polyglutamylation

Organism: Brachypodium distachyon
Source: BrachypodiumCyc table of 20230103 (computationally predicted pathway/genome database)

Identifier: PWY-2161
Pathway class: Folate Biosynthesis
Evidence in the reference record: experimental

Summary (from the reference record of this pathway):
General background: Folates act as carriers of one-carbon units in bacterial, mammalian and plant tissues and have been found central to the biosynthesis of various elemental compounds, including glycine, methionine, formylmethionine, thymidylate, pantothenate and purine nucleotides [PMID 11337394]. Polyglutamylation of folates up to seven glutamates appears to be crucial since the turnover rate of those compounds is markedly increased [PMID 9190084] and meets the high demands for folates as observed in plants [PMID 11960743]. The turnover of polyglutamylated folates is realized in various pathways (see folate polyglutamylation II) ensuring the recycling and interconversion of those at high costs produced metabolites. The broad variety of folates biosynthesized in tetrahydrofolate biosynthesis II or folate transformations II form the substrates for the polyglutamylation (this pathway) and the pathway transforming the various folate species (see folate transformations I). About the pathway: Polyglutamylation probably takes place after the reduction step of dihydrofoalate to tetrahydrofolate inclusive the subsequent conversion of related derivatives. The addition of glutamate residues to folate occurs via γ-carboxy-links that represent a specific bond which cannot be cleaved by peptidases or proteases specific for α-carboxyl-linked peptide bonds and require the catalytic specificity of gamma-glutamyl hydrolase. The serine hydroxymethyltransferase converts 5,10-methylene-THF to tetrahydrofolate and possesses also a second catalytic activity converting 5,10-methenyl-tetrahydrofolate to 5-formyl-tetrahydrofolate in the presence of glycine [PMID 2201683] [PMID 1536856]. In the next reaction(s) folylpolyglutamate synthase catalyzes the stepwise formation of polyglutamates from various folates [PMID 11752472] which range from terahydrofolate polyglutamates over N10formyl-tetrahydrofolates to 5,10-methylene-tetrahydrofolates. The intermediary step of the reversible formation of N10formyl-tetrahydrofolate from tetrahydrofolate is carried out by formate-tetrahydrofolate ligase (syn. 10-formyl-THF synthetase) which has been demonstrated to possess a monofunctional activity in plants in contrast to the trifunctional complex in other eucaryotes [PMID 1644815] [PMID 12668769].

Reaction steps:
1. a tetrahydrofolate + ATP + formate <=> an N10-formyltetrahydrofolate + ADP + phosphate (EC 6.3.4.3; FORMATETHFLIG-RXN)
   enzyme: formate:tetrahydropteroylpolyglutamate ligase, encoded by Bradi4g31680
2. an N10-formyltetrahydrofolate + L-glutamate + ATP => an N10-formyltetrahydrofolate + ADP + phosphate (EC 6.3.2.17; FORMYLTHFGLUSYNTH-RXN)
   enzyme: 10-formyl-tetrahydrofolylpolyglutamate synthetase, encoded by Bradi1g77850, Bradi3g30210
3. L-serine + a tetrahydrofolate <=> glycine + a 5,10-methylenetetrahydrofolate + H2O (EC 2.1.2.1; GLYOHMETRANS-RXN)
   enzyme: 5,10-methylenetetrahydrofolate:glycine hydroxymethyltransferase, encoded by Bradi1g09300, Bradi2g56557, Bradi4g08097, Bradi4g19470
4. a 5,10-methylenetetrahydrofolate + L-glutamate + ATP => a 5,10-methylenetetrahydrofolate + ADP + phosphate (EC 6.3.2.17; RXN0-2921)
   no enzyme is linked to this step in the database
5. a tetrahydrofolate + L-glutamate + ATP => a tetrahydrofolate + ADP + phosphate (EC 6.3.2.17; FOLYLPOLYGLUTAMATESYNTH-RXN)
   enzyme: folylpoly-α-glutamate synthetase, encoded by Bradi1g77850, Bradi3g30210

Genes (7): Bradi4g31680, Bradi1g77850, Bradi3g30210, Bradi1g09300, Bradi2g56557, Bradi4g08097, Bradi4g19470
